# Mismatch repair - Thiothrix lacustris
KEGG pathway tlc03430
Organism: Thiothrix lacustris (Prokaryotes > Bacteria > other Gammaproteobacteria > Thiothrix)
Projected from a reference pathway through KEGG orthologs, so not all of it need apply to this organism.
Class: Genetic Information Processing > Replication and repair

[Genes]
* mutS (RCF98_16795): DNA mismatch repair protein MutS [K03555]
* mutL (RCF98_10970): DNA mismatch repair endonuclease MutL [K03572]
* uvrD (RCF98_11635): DNA helicase II [K03657; EC 5.6.2.4]
* xseA (RCF98_15815): exodeoxyribonuclease VII large subunit [K03601; EC 3.1.11.6]
* RCF98_12510: exodeoxyribonuclease VII small subunit [K03602; EC 3.1.11.6]
* ssb (RCF98_01115): single-stranded DNA-binding protein [K03111]
* dnaE (RCF98_14220): DNA polymerase III subunit alpha [K02337; EC 2.7.7.7]
* dnaN (RCF98_08760): DNA polymerase III subunit beta [K02338; EC 2.7.7.7]
* dnaX (RCF98_04075): DNA polymerase III subunit gamma/tau [K02343; EC 2.7.7.7]
* holA (RCF98_00725): DNA polymerase III subunit delta [K02340; EC 2.7.7.7]
* holB (RCF98_17485): DNA polymerase III subunit delta' [K02341; EC 2.7.7.7]
* dnaQ (RCF98_04315): DNA polymerase III subunit epsilon [K02342; EC 2.7.7.7]
* RCF98_10425: exonuclease domain-containing protein [K02342; EC 2.7.7.7]
* RCF98_16560: DNA polymerase III subunit chi [K02339; EC 2.7.7.7]
* ligA (RCF98_14570): NAD-dependent DNA ligase LigA [K01972; EC 6.5.1.2]
* RCF98_07960: Dam family site-specific DNA-(adenine-N6)-methyltransferase [K06223; EC 2.1.1.72]
